MapMan bin: External stimuli response > toxic compounds > arsenic > vacuolar sequestration
Species: Spirodela polyrhiza
Database: MapMan bin assignment (MapMan store resource 545)
Identifier: 26.7.2.4
Parent bin: External stimuli response > toxic compounds > arsenic
Child terms with annotated genes: External stimuli response > toxic compounds > arsenic > vacuolar sequestration > glutathione S-conjugate transporter (1)

External stimuli response > toxic compounds > arsenic > vacuolar sequestration > glutathione S-conjugate transporter (1):
- spipo13g0044000
